Protein translocation > nucleus > nucleocytoplasmic transport > nuclear pore complex (NPC) > inner ring
Asparagus officinalis, MapMan bin assignment (PLAZA 5.0)

Identifier: 23.5.1.1.2
Parent bin: Protein translocation > nucleus > nucleocytoplasmic transport > nuclear pore complex (NPC)
Child terms with annotated genes: Protein translocation > nucleus > nucleocytoplasmic transport > nuclear pore complex (NPC) > inner ring > scaffold nucleoporin (NUP205) (1); Protein translocation > nucleus > nucleocytoplasmic transport > nuclear pore complex (NPC) > inner ring > scaffold nucleoporin (NUP188) (1); Protein translocation > nucleus > nucleocytoplasmic transport > nuclear pore complex (NPC) > inner ring > scaffold nucleoporin (NUP155) (2); Protein translocation > nucleus > nucleocytoplasmic transport > nuclear pore complex (NPC) > inner ring > scaffold nucleoporin (CPR5) (1)

Protein translocation > nucleus > nucleocytoplasmic transport > nuclear pore complex (NPC) > inner ring > scaffold nucleoporin (NUP205) (1):
- evm.TU.AsparagusV1_01.2461.V1.1

Protein translocation > nucleus > nucleocytoplasmic transport > nuclear pore complex (NPC) > inner ring > scaffold nucleoporin (NUP188) (1):
evm.TU.AsparagusV1_04.825.V1.1

Protein translocation > nucleus > nucleocytoplasmic transport > nuclear pore complex (NPC) > inner ring > scaffold nucleoporin (NUP155) (2):
evm.TU.AsparagusV1_03.1570.V1.1, evm.TU.AsparagusV1_03.1569.V1.1

Protein translocation > nucleus > nucleocytoplasmic transport > nuclear pore complex (NPC) > inner ring > scaffold nucleoporin (CPR5) (1):
evm.TU.AsparagusV1_02.1884.V1.1
